Aminoacyl-tRNA synthetases in Jeotgalibacillus malaysiensis

Genome GCF_000818095.1 (Bacilli); 22 of 26 orthologous groups present.

- AlaS, Alanyl-tRNA synthetase (COG0013; EC 6.1.1.7): JMA_RS11190 (WP_039810003.1, 877 aa), JMA_RS15785 (WP_039811982.1, 387 aa)
  tRNA(Ala) + L-alanine + ATP = L-alanyl-tRNA(Ala) + AMP + diphosphate
- AsnS, Aspartyl/asparaginyl-tRNA synthetase (COG0017; EC 6.1.1.22): JMA_RS09610 (WP_039809348.1, 430 aa)
  tRNA(Asn) + L-asparagine + ATP = L-asparaginyl-tRNA(Asn) + AMP + diphosphate + H(+)
- ArgS, Arginyl-tRNA synthetase (COG0018; EC 6.1.1.19): JMA_RS15125 (WP_039811700.1, 556 aa), JMA_RS17315 (WP_039812655.1, 562 aa)
  tRNA(Arg) + L-arginine + ATP = L-arginyl-tRNA(Arg) + AMP + diphosphate
- AspS, Aspartyl-tRNA synthetase (COG0173; EC 6.1.1.12): JMA_RS11240 (WP_039810031.1, 591 aa)
  tRNA(Asp) + L-aspartate + ATP = L-aspartyl-tRNA(Asp) + AMP + diphosphate
- CysS, Cysteinyl-tRNA synthetase (COG0215; EC 6.1.1.16): JMA_RS00645 (WP_039806239.1, 465 aa)
  tRNA(Cys) + L-cysteine + ATP = L-cysteinyl-tRNA(Cys) + AMP + diphosphate
- GatA, Asp-tRNAAsn/Glu-tRNAGln amidotransferase A subunit or related amidase (COG0154; EC 6.3.5.7): JMA_RS05675 (WP_039807883.1, 483 aa), JMA_RS08935 (WP_039809109.1, 482 aa)
  L-glutamyl-tRNA(Gln) + L-glutamine + ATP + H2O = L-glutaminyl-tRNA(Gln) + L-glutamate + ADP + phosphate + H(+)
- GatB, Asp-tRNAAsn/Glu-tRNAGln amidotransferase B subunit (COG0064): JMA_RS05680 (WP_039807885.1, 477 aa)
- GatC, Asp-tRNAAsn/Glu-tRNAGln amidotransferase C subunit (COG0721): JMA_RS05670 (WP_039807881.1, 96 aa)
- GRS1, Glycyl-tRNA synthetase (COG0423; EC 6.1.1.14): JMA_RS10650 (WP_039809763.1, 459 aa)
  tRNA(Gly) + glycine + ATP = glycyl-tRNA(Gly) + AMP + diphosphate
- HisS, Histidyl-tRNA synthetase (COG0124; EC 6.1.1.21): JMA_RS11245 (WP_039810033.1, 425 aa)
  tRNA(His) + L-histidine + ATP = L-histidyl-tRNA(His) + AMP + diphosphate + H(+)
- IleS, Isoleucyl-tRNA synthetase (COG0060; EC 6.1.1.5): JMA_RS07985 (WP_039808755.1, 925 aa)
  tRNA(Ile) + L-isoleucine + ATP = L-isoleucyl-tRNA(Ile) + AMP + diphosphate
- LeuS, Leucyl-tRNA synthetase (COG0495; EC 6.1.1.4): JMA_RS12325 (WP_039810530.1, 803 aa)
  tRNA(Leu) + L-leucine + ATP = L-leucyl-tRNA(Leu) + AMP + diphosphate
- LysU, Lysyl-tRNA synthetase (class II) (COG1190; EC 6.1.1.6): JMA_RS00500 (WP_039806214.1, 495 aa)
  tRNA(Lys) + L-lysine + ATP = L-lysyl-tRNA(Lys) + AMP + diphosphate
- MetG, Methionyl-tRNA synthetase (COG0143; EC 6.1.1.10): JMA_RS00270 (WP_039806139.1, 659 aa)
  tRNA(Met) + L-methionine + ATP = L-methionyl-tRNA(Met) + AMP + diphosphate
- PheS, Phenylalanyl-tRNA synthetase alpha subunit (COG0016; EC 6.1.1.20): JMA_RS11700 (WP_039810241.1, 347 aa)
  tRNA(Phe) + L-phenylalanine + ATP = L-phenylalanyl-tRNA(Phe) + AMP + diphosphate + H(+)
- PheT, Phenylalanyl-tRNA synthetase beta subunit (COG0072; EC 6.1.1.20): JMA_RS11695 (WP_039810238.1, 803 aa)
  tRNA(Phe) + L-phenylalanine + ATP = L-phenylalanyl-tRNA(Phe) + AMP + diphosphate + H(+)
- ProS, Prolyl-tRNA synthetase (COG0442; EC 6.1.1.15): JMA_RS08520 (WP_039808950.1, 570 aa)
  tRNA(Pro) + L-proline + ATP = L-prolyl-tRNA(Pro) + AMP + diphosphate
- SerS, Seryl-tRNA synthetase (COG0172; EC 6.1.1.11): JMA_RS00120 (WP_039806101.1, 425 aa)
  (1) tRNA(Ser) + L-serine + ATP = L-seryl-tRNA(Ser) + AMP + diphosphate + H(+). (2) tRNA(Sec) + L-serine + ATP = L-seryl-tRNA(Sec) + AMP + diphosphate + H(+)
- TrpS, Tryptophanyl-tRNA synthetase (COG0180; EC 6.1.1.2): JMA_RS07010 (WP_039808449.1, 331 aa)
  tRNA(Trp) + L-tryptophan + ATP = L-tryptophyl-tRNA(Trp) + AMP + diphosphate + H(+)
- TyrS, Tyrosyl-tRNA synthetase (COG0162; EC 6.1.1.1): JMA_RS12120 (WP_039810446.1, 420 aa)
  tRNA(Tyr) + L-tyrosine + ATP = L-tyrosyl-tRNA(Tyr) + AMP + diphosphate + H(+)
- ThrS, Threonyl-tRNA synthetase (COG0441; EC 6.1.1.3): JMA_RS11760 (WP_039810281.1, 643 aa)
  tRNA(Thr) + L-threonine + ATP = L-threonyl-tRNA(Thr) + AMP + diphosphate + H(+)
- ValS, Valyl-tRNA synthetase (COG0525; EC 6.1.1.9): JMA_RS11495 (WP_039810142.1, 879 aa), JMA_RS18145 (WP_040108743.1, 881 aa)
  tRNA(Val) + L-valine + ATP = L-valyl-tRNA(Val) + AMP + diphosphate
Not found in this genome: GlyS (COG0751), GlyQ (COG0752), LysS (COG1384), SepRS (COG2024)
